Nicotinate and nicotinamide metabolism in Lelliottia amnigena
Subsystem of Lelliottia_amnigena_S16_bc16_testmultiplegenomes (TheMEMOLab/SalmonMicrobialGenomeAtlas_SMGA), a genome-scale metabolic model of Lelliottia amnigena. It holds 18 reactions and 29 genes.
The model file names no subsystems; reactions are grouped by the subsystem or pathway that their identifiers have in BiGG, VMH, KEGG or MetaCyc, so a group may be only a fragment of its pathway.

1. NAD plus phosphohydrolase (R_rxn00076), EC 3.6.1.22, 3.6.1.9
   H2O + Nicotinamide adenine dinucleotide -> 2 H+ + AMP + NMN  (cytosol)
   Genes: Lelliottia_amnigena_S16_bc16__testmultiplegenomes.RAST.CDS.2147 or Lelliottia_amnigena_S16_bc16__testmultiplegenomes.RAST.CDS.2148

2. ATP nicotinamide nucleotide adenylyltransferase (R_rxn00105), EC 2.7.7.1, 2.7.7.18
   ATP + NMN -> Diphosphate + Nicotinamide adenine dinucleotide  (cytosol)
   Genes: Lelliottia_amnigena_S16_bc16__testmultiplegenomes.RAST.CDS.1770 or (Lelliottia_amnigena_S16_bc16__testmultiplegenomes.RAST.CDS.1156 or Lelliottia_amnigena_S16_bc16__testmultiplegenomes.RAST.CDS.1155)

3. Nicotinamide D ribonucleotide amidohydrolase (R_rxn01669), EC 3.5.1.42
   H2O + NMN <-> Ammonium + Nicotinate D-ribonucleotide  (cytosol)
   Genes: Lelliottia_amnigena_S16_bc16__testmultiplegenomes.RAST.CDS.3543 or Lelliottia_amnigena_S16_bc16__testmultiplegenomes.RAST.CDS.3492

4. Nicotinate D ribonucleotide diphosphate phosphoribosyltransferase (R_rxn01265), EC 2.4.2.11
   Diphosphate + Nicotinate D-ribonucleotide <-> 5-Phospho-alpha-D-ribose 1-diphosphate + Nicotinate  (cytosol)
   Genes: Lelliottia_amnigena_S16_bc16__testmultiplegenomes.RAST.CDS.844 or Lelliottia_amnigena_S16_bc16__testmultiplegenomes.RAST.CDS.845

5. Nicotinate D ribonucleoside orthophosphate ribosyltransferase (R_rxn01647), EC 2.4.2.1
   Phosphate + Nicotinate D-ribonucleoside <-> H+ + Alpha-D-Ribose 1-phosphate + Nicotinate  (cytosol)
   Genes: Lelliottia_amnigena_S16_bc16__testmultiplegenomes.RAST.CDS.1775

6. nicotinic acid mononucleotide pyrophosphorylase (R_rxn08981), EC 2.4.2.11, 6.3.4.21
   ATP + H2O + 5-Phospho-alpha-D-ribose 1-diphosphate + Nicotinate -> H+ + ADP + Phosphate + Diphosphate + Nicotinate D-ribonucleotide  (cytosol)
   Genes: Lelliottia_amnigena_S16_bc16__testmultiplegenomes.RAST.CDS.845 or Lelliottia_amnigena_S16_bc16__testmultiplegenomes.RAST.CDS.844

7. ATP nicotinamide nucleotide adenylyltransferase (R_rxn02155), EC 2.7.7.1, 2.7.7.18
   ATP + Nicotinate D-ribonucleotide <-> Diphosphate + Deamino-NAD+  (cytosol)
   Genes: Lelliottia_amnigena_S16_bc16__testmultiplegenomes.RAST.CDS.1155 or Lelliottia_amnigena_S16_bc16__testmultiplegenomes.RAST.CDS.1156

8. deamido NAD plus ammonia ligase AMP forming (R_rxn00138), EC 6.3.1.5, 6.3.5.1
   ATP + Ammonium + Deamino-NAD+ -> 2 H+ + Diphosphate + AMP + Nicotinamide adenine dinucleotide  (cytosol)
   Genes: Lelliottia_amnigena_S16_bc16__testmultiplegenomes.RAST.CDS.546

9. Nicotinate D ribonucleotide phosphohydrolase (R_rxn02400), EC 3.1.3.5
   H2O + Nicotinate D-ribonucleotide -> Phosphate + Nicotinate D-ribonucleoside  (cytosol)
   Genes: Lelliottia_amnigena_S16_bc16__testmultiplegenomes.RAST.CDS.3450 or (Lelliottia_amnigena_S16_bc16__testmultiplegenomes.RAST.CDS.905 or Lelliottia_amnigena_S16_bc16__testmultiplegenomes.RAST.CDS.904 or Lelliottia_amnigena_S16_bc16__testmultiplegenomes.RAST.CDS.1368) or (Lelliottia_amnigena_S16_bc16__testmultiplegenomes.RAST.CDS.2565 or Lelliottia_amnigena_S16_bc16__testmultiplegenomes.RAST.CDS.3757 or Lelliottia_amnigena_S16_bc16__testmultiplegenomes.RAST.CDS.3450 or Lelliottia_amnigena_S16_bc16__testmultiplegenomes.RAST.CDS.3758)

10. N Ribosylnicotinamide orthophosphate ribosyltransferase (R_rxn01646), EC 2.4.2.1
   Phosphate + N Ribosylnicotinamide <-> H+ + Alpha-D-Ribose 1-phosphate + Nicotinamide  (cytosol)
   Genes: Lelliottia_amnigena_S16_bc16__testmultiplegenomes.RAST.CDS.1775

11. Nicotinamide amidohydrolase (R_rxn00938), EC 3.5.1.19, 3.5.1.4
   H2O + Nicotinamide -> Ammonium + Nicotinate  (cytosol)
   Genes: Lelliottia_amnigena_S16_bc16__testmultiplegenomes.RAST.CDS.580

12. Nicotinate nucleotide pyrophosphate phosphoribosyltransferase carboxylating (R_rxn02402), EC 2.4.2.19
   H+ + 5-Phospho-alpha-D-ribose 1-diphosphate + Quinolinate -> Diphosphate + CO2 + Nicotinate D-ribonucleotide  (cytosol)
   Genes: Lelliottia_amnigena_S16_bc16__testmultiplegenomes.RAST.CDS.1660

13. Nicotinamide ribonucleotide phosphohydrolase (R_rxn01670), EC 3.1.3.5
   H2O + NMN -> Phosphate + N Ribosylnicotinamide  (cytosol)
   Genes: Lelliottia_amnigena_S16_bc16__testmultiplegenomes.RAST.CDS.2094 or (Lelliottia_amnigena_S16_bc16__testmultiplegenomes.RAST.CDS.905 or Lelliottia_amnigena_S16_bc16__testmultiplegenomes.RAST.CDS.1368 or Lelliottia_amnigena_S16_bc16__testmultiplegenomes.RAST.CDS.904) or Lelliottia_amnigena_S16_bc16__testmultiplegenomes.RAST.CDS.3450

14. ATP N ribosylnicotinamide 5 phosphotransferase (R_rxn01671), EC 2.7.1.22
   ATP + N Ribosylnicotinamide -> H+ + ADP + NMN  (cytosol)
   Genes: Lelliottia_amnigena_S16_bc16__testmultiplegenomes.RAST.CDS.1770

15. ATP NAD plus 2 phosphotransferase (R_rxn00077), EC 2.7.1.23
   ATP + Nicotinamide adenine dinucleotide <-> H+ + ADP + Nicotinamide adenine dinucleotide phosphate  (cytosol)
   Genes: Lelliottia_amnigena_S16_bc16__testmultiplegenomes.RAST.CDS.3639

16. NADPH NAD plus oxidoreductase (R_rxn00083), EC 1.6.1.1, 1.6.1.2, 1.6.1.3
   Nicotinamide adenine dinucleotide + Nicotinamide adenine dinucleotide phosphate - reduced -> Nicotinamide adenine dinucleotide - reduced + Nicotinamide adenine dinucleotide phosphate  (cytosol)
   Genes: Lelliottia_amnigena_S16_bc16__testmultiplegenomes.RAST.CDS.331 or Lelliottia_amnigena_S16_bc16__testmultiplegenomes.RAST.CDS.2544 or Lelliottia_amnigena_S16_bc16__testmultiplegenomes.RAST.CDS.331 or Lelliottia_amnigena_S16_bc16__testmultiplegenomes.RAST.CDS.330

17. L aspartate oxygen oxidoreductase (R_rxn00338), EC 1.4.3.16
   O2 + L-Aspartate -> H+ + Hydrogen peroxide + Iminoaspartate  (cytosol)
   Genes: Lelliottia_amnigena_S16_bc16__testmultiplegenomes.RAST.CDS.3679 or Lelliottia_amnigena_S16_bc16__testmultiplegenomes.RAST.CDS.3680

18. glycerone phosphate iminosuccinate alkyltransferase cyclizing (R_rxn02988), EC 2.5.1.72
   Iminoaspartate + Dihydroxyacetone phosphate -> 2 H2O + Phosphate + Quinolinate  (cytosol)
   Genes: Lelliottia_amnigena_S16_bc16__testmultiplegenomes.RAST.CDS.1075 or Lelliottia_amnigena_S16_bc16__testmultiplegenomes.RAST.CDS.1074

Genes: Lelliottia_amnigena_S16_bc16__testmultiplegenomes.RAST.CDS.2147, Lelliottia_amnigena_S16_bc16__testmultiplegenomes.RAST.CDS.2148, Lelliottia_amnigena_S16_bc16__testmultiplegenomes.RAST.CDS.3639, Lelliottia_amnigena_S16_bc16__testmultiplegenomes.RAST.CDS.331, Lelliottia_amnigena_S16_bc16__testmultiplegenomes.RAST.CDS.2544, Lelliottia_amnigena_S16_bc16__testmultiplegenomes.RAST.CDS.330, Lelliottia_amnigena_S16_bc16__testmultiplegenomes.RAST.CDS.1770, Lelliottia_amnigena_S16_bc16__testmultiplegenomes.RAST.CDS.1156, Lelliottia_amnigena_S16_bc16__testmultiplegenomes.RAST.CDS.1155, Lelliottia_amnigena_S16_bc16__testmultiplegenomes.RAST.CDS.546, Lelliottia_amnigena_S16_bc16__testmultiplegenomes.RAST.CDS.3679, Lelliottia_amnigena_S16_bc16__testmultiplegenomes.RAST.CDS.3680, Lelliottia_amnigena_S16_bc16__testmultiplegenomes.RAST.CDS.580, Lelliottia_amnigena_S16_bc16__testmultiplegenomes.RAST.CDS.844, Lelliottia_amnigena_S16_bc16__testmultiplegenomes.RAST.CDS.845, Lelliottia_amnigena_S16_bc16__testmultiplegenomes.RAST.CDS.1775, Lelliottia_amnigena_S16_bc16__testmultiplegenomes.RAST.CDS.3543, Lelliottia_amnigena_S16_bc16__testmultiplegenomes.RAST.CDS.3492, Lelliottia_amnigena_S16_bc16__testmultiplegenomes.RAST.CDS.2094, Lelliottia_amnigena_S16_bc16__testmultiplegenomes.RAST.CDS.905, Lelliottia_amnigena_S16_bc16__testmultiplegenomes.RAST.CDS.1368, Lelliottia_amnigena_S16_bc16__testmultiplegenomes.RAST.CDS.904, Lelliottia_amnigena_S16_bc16__testmultiplegenomes.RAST.CDS.3450, Lelliottia_amnigena_S16_bc16__testmultiplegenomes.RAST.CDS.2565, Lelliottia_amnigena_S16_bc16__testmultiplegenomes.RAST.CDS.3757, Lelliottia_amnigena_S16_bc16__testmultiplegenomes.RAST.CDS.3758, Lelliottia_amnigena_S16_bc16__testmultiplegenomes.RAST.CDS.1660, Lelliottia_amnigena_S16_bc16__testmultiplegenomes.RAST.CDS.1075, Lelliottia_amnigena_S16_bc16__testmultiplegenomes.RAST.CDS.1074